Protein biosynthesis > mRNA quality control > NMD Nonsense-Mediated Decay > SMG1C protein kinase complex > component SMG8
Tripterygium wilfordii, MapMan bin assignment (PLAZA 5.0)

Identifier: 17.3.2.2.2
Parent bin: Protein biosynthesis > mRNA quality control > NMD Nonsense-Mediated Decay > SMG1C protein kinase complex

Genes assigned to this bin (2):
- TWI79G0599
- TWI79G0699
